Organism: Pisum sativum
Source: MapMan bin assignment (PLAZA 5.0)

Genes assigned to this bin (1):
- Psat2g111440

MapMan bin: RNA processing > organelle machinery > pre-mRNA splicing > plastidial RNA splicing > splicing factor (HPE1)
Identifier: 16.11.4.1.6
Parent bin: RNA processing > organelle machinery > pre-mRNA splicing > plastidial RNA splicing
